# Hippo signaling pathway - multiple species - Apodemus sylvaticus (European woodmouse)
KEGG pathway asyl04392
Organism: Apodemus sylvaticus (European woodmouse) (Eukaryotes > Animals > Mammals > Rodents)
Projected from a reference pathway through KEGG orthologs, so not all of it need apply to this organism.
Class: Environmental Information Processing > Signal transduction

Interactions and regulation (reference wiring, genes placed by orthology):
- Key: -> activation, -| inhibition, => induced expression, =| repressed expression, --- binding, -+- dissociation, ..> indirect effect, -/- lost interaction, ... state change.
- Dchs1/Dchs2 -> the complex of Wwc1 + Nf2 + Frmd1/Frmd6 (indirect effect)
- Fat4 -> the complex of Wwc1 + Nf2 + Frmd1/Frmd6 (indirect effect)
- Wwc1 -> Sav1 (indirect effect)
- Wtip/Limd1/Ajuba -| Sav1; Lats1/Lats2
- Lats1/Lats2 -| Yap1/Wwtr1 (phosphorylation)
- Yap1/Wwtr1 --- Tead2 group (Tead2, Tead3, Tead4, Tead1)
- Dchs1/Dchs2 -> the complex of Wwc1 + Nf2 (indirect effect)
- Fat4 -> the complex of Wwc1 + Nf2 (indirect effect)
- Wwc1 -> Sav1 (indirect effect)
- Lats1/Lats2 -| Yap1 (phosphorylation)
- Yap1 --- Tead2 group
- Lats1/Lats2 -| Yap1
- Pak1 -> Tead2 group (indirect effect)

Genes:
- Pak1 (127665772): (RefSeq) LOW QUALITY PROTEIN: serine/threonine-protein kinase PAK 1 [K04409; EC 2.7.11.1]
- Mob1a (127678838): MOB kinase activator 1 [K06685]
- Mob1b (127695960): MOB kinase activator 1 [K06685]
- Lats1 (127674093): serine/threonine-protein kinase LATS1/2 [K08791; EC 2.7.11.1]
- Lats2 (127691469): serine/threonine-protein kinase LATS1/2 [K08791; EC 2.7.11.1]
- Tead2 (127669400): transcriptional enhancer factor [K09448]
- Tead3 (127670117): transcriptional enhancer factor [K09448]
- Tead4 (127678120): transcriptional enhancer factor [K09448]
- Tead1 (127697784): transcriptional enhancer factor [K09448]
- Rassf1 (127688573): Ras association domain-containing protein 1 [K09850]
- Rassf4 (127679093): Ras association domain-containing protein 2/4 [K09851]
- Rassf2 (127685951): Ras association domain-containing protein 2/4 [K09851]
- Rassf6 (127696490): Ras association domain-containing protein 6 [K09854]
- Dchs1 (127663700): protocadherin-16/23 [K16507]
- Dchs2 (127683227): protocadherin-16/23 [K16507]
- Fat4 (127683390): protocadherin Fat 4 [K16669]
- Wtip (127671063): (RefSeq) Wilms tumor protein 1-interacting protein [K16682]
- Limd1 (127688338): (RefSeq) LIM domain-containing protein 1 isoform X1 [K16682]
- Ajuba (127691561): (RefSeq) LIM domain-containing protein ajuba [K16682]
- Nf2 (127696824): merlin [K16684]
- Wwc1 (127695132): protein KIBRA [K16685]
- Sav1 (127687272): scaffold protein salvador [K16686]
- Yap1 (127689443): transcriptional coactivator YAP1 [K16687]
- Wwtr1 (127683335): WW domain-containing transcription regulator protein 1 [K16820]
- Frmd1 (127673752): FERM domain-containing protein 1 [K16821]
- Frmd6 (127687263): FERM domain-containing protein 6 [K16822]
